Organism: Coffea canephora

Inferred computationally, by protein orthology, from the curated rice pathway; names of forms and residue numbers follow that pathway's proteins.

Steps (the source gives no order; links and order are inferred where one step's product is used by another):

Step 1: SnRK2 + ATP => phospho-SnRK2 + ADP
Reaction: ATP + Homologues of SnRK2-like → ADP + Homologues of phospho-SnRK2 like
Takes place in: cytosol
Catalyst: Homologues of SnRK2-like, protein kinase activity
Where:
  Homologues of SnRK2-like = any of GSCOC_T00039851001, GSCOC_T00014385001
  Homologues of phospho-SnRK2 like = any of phospho-GSCOC_T00039851001, phospho-GSCOC_T00014385001
  phospho-GSCOC_T00039851001: with phosphorylated residue
  phospho-GSCOC_T00014385001: with phosphorylated residue
Leads to: step 3

Step 2: CPK6-like + 6 Ca++ -> activated CPK6-like
Reaction: 4 Ca2+ + GSCOC_T00040994001 → Activated CPK6 like
Takes place in: cytosol
Negative regulators: PP2C
Where:
  Activated CPK6 like = complex of 4 Ca2+, GSCOC_T00040994001
  PP2C = any of Homologues of PP2C-30, Homologues of PP2C-like
  Homologues of PP2C-30 = any of GSCOC_T00028306001, GSCOC_T00029942001
  Homologues of PP2C-like = any of GSCOC_T00027091001, GSCOC_T00041620001, GSCOC_T00021820001
Leads to: step 3

Step 3: SLAC1-like + ATP => phospho-SLAC1-like + ATP
Reaction: ATP [cytosol] + GSCOC_T00030330001 [plasma membrane] → ADP [cytosol] + phospho-GSCOC_T00030330001 [plasma membrane]
Catalyst: Homologues of phospho-SnRK2 like [cytosol], protein kinase activity
Positive regulators: Activated CPK6 like [cytosol]
Where:
  phospho-GSCOC_T00030330001: with phosphorylated residue

Step 4: PP2C and SAPK8 form an PP2C:SAPK8 complex
Reaction: PP2C + Homologues of SnRK2-like → PP2C:SnRK2 heterodimer
Takes place in: cytosol
Where:
  PP2C:SnRK2 heterodimer = complex of PP2C, Homologues of SnRK2-like

Step 5: KAT1-like + ATP -> phospho-KAT1-like + ADP
Reaction: GSCOC_T00005941001 [plasma membrane] + ATP [cytosol] → ADP [cytosol] + phospho-GSCOC_T00005941001 [plasma membrane]
Where:
  phospho-GSCOC_T00005941001: with phosphorylated residue

Participating genes (10): GSCOC_T00005941001, GSCOC_T00014385001, GSCOC_T00021820001, GSCOC_T00027091001, GSCOC_T00028306001, GSCOC_T00029942001, GSCOC_T00030330001, GSCOC_T00039851001, GSCOC_T00040994001, GSCOC_T00041620001

These steps make up the pathway: Abscisic acid (ABA) mediated signaling
Plant Reactome R-CCN-3899351; GO: abscisic acid-activated signaling pathway (GO:0009738)

Part of: ABA biosynthesis and mediated signaling; Response to Drought; HSFA7/ HSFA6B-regulatory network-induced by drought and ABA.; Response to salinity